Cell Envelope Biosynthesis in Mycobacterium bohemicum DSM 44277
Subsystem of EMBL GEMs Mycobacterium bohemicum DSM 44277, a genome-scale metabolic model of Mycobacterium bohemicum DSM 44277. It holds 91 reactions and 41 genes.
The model file names no subsystems; reactions are grouped by the subsystem or pathway that their identifiers have in BiGG, VMH, KEGG or MetaCyc, so a group may be only a fragment of its pathway.

- Acetoacetyl-ACP + H+ + NADPH <=> (3R)-3-Hydroxyacyl-[acyl-carrier protein] + NADP+ in the cytosol. 3-oxoacyl-[acyl-carrier-protein] reductase (n-C4:0) (EC 1.1.1.100), encoded by WP_085181218.1 or WP_085182199.1 or WP_085182518.1 or WP_085182554.1 or WP_085182710.1.
- (3R)-3-Hydroxyacyl-[acyl-carrier protein] => But-2-enoyl-[acyl-carrier protein] + H2O in the cytosol. 3-hydroxyacyl-[acyl-carrier-protein] dehydratase (n-C4:0) (EC 4.2.1.58), no gene assigned.
- But-2-enoyl-[acyl-carrier protein] + H+ + NADH => Butyryl-ACP (n-C4:0ACP) + NAD+ in the cytosol. Enoyl-[acyl-carrier-protein] reductase (NADH) (n-C4:0) (EC 2.3.1.-), encoded by WP_085182751.1.
- Butyryl-ACP (n-C4:0ACP) + H+ + Malonyl-[acyl-carrier protein] => 3-Oxohexanoyl-[acyl-carrier protein] + Acyl carrier protein + CO2 in the cytosol. 3-oxoacyl-[acyl-carrier-protein] synthase (n-C6:0) (EC 2.3.1.86), encoded by WP_085180945.1.
- 3-Oxohexanoyl-[acyl-carrier protein] + H+ + NADPH <=> (R)-3-Hydroxyhexanoyl-[acyl-carrier protein] + NADP+ in the cytosol. 3-oxoacyl-[acyl-carrier-protein] reductase (n-C6:0) (EC 2.3.1.86), encoded by WP_085181218.1 or WP_085182199.1 or WP_085182518.1 or WP_085182554.1 or WP_085182710.1.
- (R)-3-Hydroxyhexanoyl-[acyl-carrier protein] => H2O + Trans-Hex-2-enoyl-[acyl-carrier protein] in the cytosol. 3-hydroxyacyl-[acyl-carrier-protein] dehydratase (n-C6:0) (EC 4.2.1.59), no gene assigned.
- H+ + NADH + Trans-Hex-2-enoyl-[acyl-carrier protein] => Hexanoyl-ACP (n-C6:0ACP) + NAD+ in the cytosol. Enoyl-[acyl-carrier-protein] reductase (NADH) (n-C6:0) (EC 2.3.1.-), encoded by WP_085182751.1.
- H+ + Hexanoyl-ACP (n-C6:0ACP) + Malonyl-[acyl-carrier protein] => 3-Oxooctanoyl-[acyl-carrier protein] + Acyl carrier protein + CO2 in the cytosol. 3-oxoacyl-[acyl-carrier-protein] synthase (n-C8:0) (EC 2.3.1.86), encoded by WP_085180945.1.
- 3-Oxooctanoyl-[acyl-carrier protein] + H+ + NADPH <=> (R)-3-Hydroxyoctanoyl-[acyl-carrier protein] + NADP+ in the cytosol. 3-oxoacyl-[acyl-carrier-protein] reductase (n-C8:0) (EC 2.3.1.86), encoded by WP_085181218.1 or WP_085182199.1 or WP_085182518.1 or WP_085182554.1 or WP_085182710.1.
- Acyl carrier protein + ATP + Tetradecanoate (n-C14:0) => AMP + Myristoyl-ACP (n-C14:0ACP) + Diphosphate in the cytosol. Acyl-[acyl-carrier-protein] synthetase (n-C14:0) (EC 6.2.1.20), encoded by WP_085183322.1.
- H+ + Malonyl-[acyl-carrier protein] + Myristoyl-ACP (n-C14:0ACP) => 3-Oxohexadecanoyl-[acyl-carrier protein] + Acyl carrier protein + CO2 in the cytosol. 3-oxoacyl-[acyl-carrier-protein] synthase (n-C16:0) (EC 2.3.1.86), encoded by WP_085180945.1.
- 3-Oxohexadecanoyl-[acyl-carrier protein] + H+ + NADPH <=> R-3-hydroxypalmitoyl-[acyl-carrier protein] + NADP+ in the cytosol. 3-oxoacyl-[acyl-carrier-protein] reductase (n-C16:0) (EC 2.3.1.86), encoded by WP_085181218.1 or WP_085182199.1 or WP_085182518.1 or WP_085182554.1 or WP_085182710.1.
- R-3-hydroxypalmitoyl-[acyl-carrier protein] => H2O + Trans-Hexadec-2-enoyl-[acyl-carrier protein] in the cytosol. 3-hydroxyacyl-[acyl-carrier-protein] dehydratase (n-C16:0) (EC 4.2.1.59), no gene assigned.
- H+ + NADH + Trans-Hexadec-2-enoyl-[acyl-carrier protein] => NAD+ + Palmitoyl-ACP (n-C16:0ACP) in the cytosol. Enoyl-[acyl-carrier-protein] reductase (NADH) (n-C16:0) (EC 1.3.1.9), encoded by WP_085182751.1.
- H+ + Malonyl-[acyl-carrier protein] + Palmitoyl-ACP (n-C16:0ACP) => 3-Oxooctadecanoyl-[acyl-carrier protein] + Acyl carrier protein + CO2 in the cytosol. 3-oxoacyl-[acyl-carrier-protein] synthase (n-C18:0) (EC 2.3.1.41), encoded by WP_085180945.1.
- 3-Oxooctadecanoyl-[acyl-carrier protein] + H+ + NADPH <=> (R)-3-Hydroxyoctadecanoyl-[acyl-carrier protein] + NADP+ in the cytosol. 3-oxoacyl-[acyl-carrier-protein] reductase (n-C18:0) (EC 1.1.1.100), encoded by WP_085181218.1 or WP_085182199.1 or WP_085182518.1 or WP_085182554.1 or WP_085182710.1.
- (R)-3-Hydroxyoctadecanoyl-[acyl-carrier protein] => H2O + Trans-octadec-2-enoyl-[acyl-carrier protein] in the cytosol. 3-hydroxyacyl-[acyl-carrier-protein] dehydratase (n-C18:0) (EC 4.2.1.61), no gene assigned.
- H+ + NADH + Trans-octadec-2-enoyl-[acyl-carrier protein] => NAD+ + Octadecanoyl-ACP (n-C18:0ACP) in the cytosol. Enoyl-[acyl-carrier-protein] reductase (NADH) (n-C18:0) (EC 1.3.1.9), encoded by WP_085182751.1.
- Acyl carrier protein + ATP + Tetradecenoate (n-C14:1) => AMP + Diphosphate + Cis-tetradec-7-enoyl-[acyl-carrier protein] (n-C14:1) in the cytosol. Acyl-[acyl-carrier-protein] synthetase  (n-C14:1) (EC 6.2.1.20), encoded by WP_085183322.1.
- H+ + Malonyl-[acyl-carrier protein] + Cis-tetradec-7-enoyl-[acyl-carrier protein] (n-C14:1) => 3-oxo-cis-palm-9-eoyl-[acyl-carrier protein] + Acyl carrier protein + CO2 in the cytosol. 3-oxoacyl-[acyl-carrier-protein] synthase (n-C16:1) (EC 2.3.1.41), encoded by WP_085180945.1.
- 3-oxo-cis-palm-9-eoyl-[acyl-carrier protein] + H+ + NADPH => (R)-3-hydroxy-cis-palm-9-eoyl-[acyl-carrier protein] + NADP+ in the cytosol. 3-oxoacyl-[acyl-carrier-protein] reductase (n-C16:1) (EC 1.1.1.100), encoded by WP_085181218.1 or WP_085182199.1 or WP_085182518.1 or WP_085182554.1 or WP_085182710.1.
- (R)-3-hydroxy-cis-palm-9-eoyl-[acyl-carrier protein] => H2O + Trans-3-cis-9-palmitoleoyl-[acyl-carrier protein] in the cytosol. 3-hydroxyacyl-[acyl-carrier-protein] dehydratase (n-C16:1) (EC 4.2.1.61), no gene assigned.
- H+ + NADH + Trans-3-cis-9-palmitoleoyl-[acyl-carrier protein] => Cis-hexadec-9-enoyl-[acyl-carrier protein] (n-C16:1) + NAD+ in the cytosol. Enoyl-[acyl-carrier-protein] reductase (NADH) (n-C16:1) (EC 1.3.1.9), encoded by WP_085182751.1.
- H+ + Cis-hexadec-9-enoyl-[acyl-carrier protein] (n-C16:1) + Malonyl-[acyl-carrier protein] => 3-oxo-cis-vacc-11-enoyl-[acyl-carrier protein] + Acyl carrier protein + CO2 in the cytosol. 3-oxoacyl-[acyl-carrier-protein] synthase (n-C18:1) (EC 2.3.1.179), encoded by WP_085180945.1.
- 3-oxo-cis-vacc-11-enoyl-[acyl-carrier protein] + H+ + NADPH => (R)-3-hydroxy-cis-vacc-11-enoyl-[acyl-carrier protein] + NADP+ in the cytosol. 3-oxoacyl-[acyl-carrier-protein] reductase (n-C18:1) (EC 1.1.1.100), encoded by WP_085181218.1 or WP_085182199.1 or WP_085182518.1 or WP_085182554.1 or WP_085182710.1.
- (R)-3-hydroxy-cis-vacc-11-enoyl-[acyl-carrier protein] => H2O + Trans-3-cis-11-vacceoyl-[acyl-carrier protein] in the cytosol. 3-hydroxyacyl-[acyl-carrier-protein] dehydratase (n-C18:1) (EC 4.2.1.61), no gene assigned.
- H+ + NADH + Trans-3-cis-11-vacceoyl-[acyl-carrier protein] => NAD+ + Cis-octadec-11-enoyl-[acyl-carrier protein] (n-C18:1) in the cytosol. Enoyl-[acyl-carrier-protein] reductase (NADH) (n-C18:1) (EC 1.3.1.9), encoded by WP_085182751.1.
- Acyl carrier protein + ATP + Hexadecanoate (n-C16:0) => AMP + Palmitoyl-ACP (n-C16:0ACP) + Diphosphate in the cytosol. Acyl-[acyl-carrier-protein] synthetase  (n-C16:0) (EC 6.2.1.20), encoded by WP_085183322.1.
- Acyl carrier protein + ATP + Hexadecenoate (n-C16:1) => AMP + Cis-hexadec-9-enoyl-[acyl-carrier protein] (n-C16:1) + Diphosphate in the cytosol. Acyl-[acyl-carrier-protein] synthetase  (n-C16:1), encoded by WP_085183322.1.
- Acyl carrier protein + ATP + Octadecenoate (n-C18:1) => AMP + Cis-octadec-11-enoyl-[acyl-carrier protein] (n-C18:1) + Diphosphate in the cytosol. Acyl-[acyl-carrier-protein] synthetase  (n-C18:1), encoded by WP_085183322.1.
- Acyl carrier protein + ATP + Octadecanoate (n-C18:0) => AMP + Octadecanoyl-ACP (n-C18:0ACP) + Diphosphate in the cytosol. Acyl-[acyl-carrier-protein] synthetase  (n-C18:0) (EC 6.2.1.20), encoded by WP_085183322.1.
- Acyl carrier protein + ATP + Dodecanoate (n-C12:0) => AMP + Dodecanoyl-ACP (n-C12:0ACP) + Diphosphate in the cytosol. Acyl-[acyl-carrier-protein] synthetase  (n-C12:0) (EC 6.2.1.), encoded by WP_085183322.1.
- Dodecanoyl-ACP (n-C12:0ACP) + H+ + Malonyl-[acyl-carrier protein] => 3-Oxotetradecanoyl-[acyl-carrier protein] + Acyl carrier protein + CO2 in the cytosol. 3-oxoacyl-[acyl-carrier-protein] synthase (n-C14:0) (EC 2.3.1.86), encoded by WP_085180945.1.
- 3-Oxotetradecanoyl-[acyl-carrier protein] + H+ + NADPH <=> (R)-3-Hydroxytetradecanoyl-[acyl-carrier protein] + NADP+ in the cytosol. 3-oxoacyl-[acyl-carrier-protein] reductase (n-C14:0) (EC 2.3.1.86), encoded by WP_085181218.1 or WP_085182199.1 or WP_085182518.1 or WP_085182554.1 or WP_085182710.1.
- Acyl carrier protein + ATP + Decanoate (n-C10:0) => AMP + Decanoyl-ACP (n-C10:0ACP) + Diphosphate in the cytosol. Acyl-[acyl-carrier-protein] synthetase  (n-C10:0) (EC 6.2.1.20), encoded by WP_085183322.1.
- Decanoyl-ACP (n-C10:0ACP) + H+ + Malonyl-[acyl-carrier protein] => 3-Oxododecanoyl-[acyl-carrier protein] + Acyl carrier protein + CO2 in the cytosol. 3-oxoacyl-[acyl-carrier-protein] synthase (n-C12:0) (EC 2.3.1.86), encoded by WP_085180945.1.
- 3-Oxododecanoyl-[acyl-carrier protein] + H+ + NADPH <=> (R)-3-Hydroxydodecanoyl-[acyl-carrier protein] + NADP+ in the cytosol. 3-oxoacyl-[acyl-carrier-protein] reductase (n-C12:0) (EC 2.3.1.86), encoded by WP_085181218.1 or WP_085182199.1 or WP_085182518.1 or WP_085182554.1 or WP_085182710.1.
- Acyl carrier protein + ATP + Octanoate (n-C8:0) => AMP + Octanoyl-ACP (n-C8:0ACP) + Diphosphate in the cytosol. Acyl-[acyl-carrier-protein] synthetase  (n-C8:0) (EC 6.2.1.), encoded by WP_085183322.1.
- H+ + Malonyl-[acyl-carrier protein] + Octanoyl-ACP (n-C8:0ACP) => 3-Oxodecanoyl-[acyl-carrier protein] + Acyl carrier protein + CO2 in the cytosol. 3-oxoacyl-[acyl-carrier-protein] synthase (n-C10:0) (EC 2.3.1.86), encoded by WP_085180945.1.
- 3-Oxodecanoyl-[acyl-carrier protein] + H+ + NADPH <=> (R)-3-Hydroxydecanoyl-[acyl-carrier protein] + NADP+ in the cytosol. 3-oxoacyl-[acyl-carrier-protein] reductase (n-C10:0) (EC 2.3.1.86), encoded by WP_085181218.1 or WP_085182199.1 or WP_085182518.1 or WP_085182554.1 or WP_085182710.1.
- 2 D-Alanine + ATP <=> ADP + D-Alanyl-D-alanine + H+ + Phosphate in the cytosol. D-alanine-D-alanine ligase (reversible) (EC 6.3.2.4), encoded by WP_085180731.1.
- D-Alanyl-D-alanine + ATP + UDP-N-acetylmuramoyl-L-alanyl-D-gamma-glutamyl-meso-2,6-diaminopimelate => ADP + H+ + Phosphate + UDP-N-acetylmuramoyl-L-alanyl-D-glutamyl-meso-2,6-diaminopimeloyl-D-alanyl-D-alanine in the cytosol. UDP-N-acetylmuramoyl-L-alanyl-D-glutamyl-meso-2,6-diaminopimeloyl-D-alanyl-D-alanine synthetase (EC 6.3.2.10), no gene assigned.
- Undecaprenyl phosphate + UDP-N-acetylmuramoyl-L-alanyl-D-glutamyl-meso-2,6-diaminopimeloyl-D-alanyl-D-alanine => Undecaprenyl-diphospho-N-acetylmuramoyl-L-alanyl-D-glutamyl-meso-2,6-diaminopimeloyl-D-alanyl-D-alanine + UMP in the cytosol. Phospho-N-acetylmuramoyl-pentapeptide-transferase (meso-2,6-diaminopimelate) (EC 2.7.8.13), encoded by WP_085179041.1.
- UDP-N-acetyl-D-glucosamine + Undecaprenyl-diphospho-N-acetylmuramoyl-L-alanyl-D-glutamyl-meso-2,6-diaminopimeloyl-D-alanyl-D-alanine => H+ + Undecaprenyl-diphospho-N-acetylmuramoyl-(N-acetylglucosamine)-L-ala-D-glu-meso-2,6-diaminopimeloyl-D-ala-D-ala + UDP in the cytosol. UDP-N-acetylglucosamine-N-acetylmuramyl-(pentapeptide)pyrophosphoryl-undecaprenol N-acetylglucosamine transferase (EC 2.4.1.227), no gene assigned.
- Undecaprenyl-diphospho-N-acetylmuramoyl-(N-acetylglucosamine)-L-ala-D-glu-meso-2,6-diaminopimeloyl-D-ala-D-ala [cytosol] <=> Undecaprenyl-diphospho-N-acetylmuramoyl-(N-acetylglucosamine)-L-ala-D-glu-meso-2,6-diaminopimeloyl-D-ala-D-ala [extracellular space]. PBP substrate translocator, encoded by WP_085182453.1.
- Ethanolamine => Acetaldehyde + Ammonium in the cytosol. Ethanolamine ammonia-lyase (EC 4.3.1.7), no gene assigned.
- ATP [cytosol] + CoA [cytosol] + Decanoate (n-C10:0) [periplasm] + H+ [periplasm] => AMP [cytosol] + Decanoyl-CoA (n-C10:0CoA) [cytosol] + H+ [cytosol] + Diphosphate [cytosol]. Fatty-acid-CoA ligase (decanoate transport via vectoral Co-A coupling), encoded by WP_085179638.1 or WP_085180049.1 or WP_085180330.1 or WP_085181219.1 or WP_085182856.1 or WP_085182862.1 or WP_085183322.1.
- Decanoyl-CoA (n-C10:0CoA) + H2O => CoA + Decanoate (n-C10:0) + H+ in the cytosol. Fatty-acid-CoA thioesterase (decanoate) (EC 3.1.2.2), encoded by WP_085179834.1.
- ATP [cytosol] + CoA [cytosol] + Dodecanoate (n-C12:0) [periplasm] + H+ [periplasm] => AMP [cytosol] + Dodecanoyl-CoA (n-C12:0CoA) [cytosol] + H+ [cytosol] + Diphosphate [cytosol]. Fatty-acid-CoA ligase (dodecanoate transport via vectoral Co-A coupling), encoded by WP_085179638.1 or WP_085180049.1 or WP_085180330.1 or WP_085181219.1 or WP_085182856.1 or WP_085182862.1 or WP_085183322.1.
- Dodecanoyl-CoA (n-C12:0CoA) + H2O => CoA + Dodecanoate (n-C12:0) + H+ in the cytosol. Fatty-acid-CoA thioesterase (dodecanoate) (EC 3.1.2.2), encoded by WP_085179834.1.
- ATP [cytosol] + CoA [cytosol] + H+ [periplasm] + Tetradecanoate (n-C14:0) [periplasm] => AMP [cytosol] + H+ [cytosol] + Diphosphate [cytosol] + Tetradecanoyl-CoA (n-C14:0CoA) [cytosol]. Fatty-acid-CoA ligase (tetradecanoate transport via vectoral Co-A coupling), encoded by WP_085179638.1 or WP_085180049.1 or WP_085180330.1 or WP_085181219.1 or WP_085182856.1 or WP_085182862.1 or WP_085183322.1.
- H2O + Tetradecanoyl-CoA (n-C14:0CoA) => CoA + H+ + Tetradecanoate (n-C14:0) in the cytosol. Fatty-acid-CoA thioesterase (tetradecanoate) (EC 3.1.2.2), encoded by WP_085179834.1 or WP_090349855.1.
- ATP [cytosol] + CoA [cytosol] + H+ [periplasm] + Tetradecenoate (n-C14:1) [periplasm] => AMP [cytosol] + H+ [cytosol] + Diphosphate [cytosol] + Tetradecenoyl-CoA (n-C14:1CoA) [cytosol]. Fatty-acid-CoA ligase (tetradecenoate transport via vectoral Co-A coupling), encoded by WP_085179638.1 or WP_085180049.1 or WP_085181219.1 or WP_085182856.1 or WP_085182862.1 or WP_085183322.1.
- H2O + Tetradecenoyl-CoA (n-C14:1CoA) => CoA + H+ + Tetradecenoate (n-C14:1) in the cytosol. Fatty-acid-CoA thioesterase (tetradecenoate), encoded by WP_085179834.1.
- ATP [cytosol] + CoA [cytosol] + H+ [periplasm] + Hexadecanoate (n-C16:0) [periplasm] => AMP [cytosol] + H+ [cytosol] + Palmitoyl-CoA (n-C16:0CoA) [cytosol] + Diphosphate [cytosol]. Fatty-acid-CoA ligase (hexadecanoate transport via vectoral Co-A coupling), encoded by WP_085179638.1 or WP_085180049.1 or WP_085180330.1 or WP_085181219.1 or WP_085182856.1 or WP_085182862.1 or WP_085183322.1.
- H2O + Palmitoyl-CoA (n-C16:0CoA) => CoA + H+ + Hexadecanoate (n-C16:0) in the cytosol. Fatty-acid-CoA thioesterase (hexadecanoate) (EC 3.1.2.22), encoded by WP_085179834.1 or WP_090349855.1.
- ATP [cytosol] + CoA [cytosol] + H+ [periplasm] + Hexadecenoate (n-C16:1) [periplasm] => AMP [cytosol] + H+ [cytosol] + Hexadecenoyl-CoA (n-C16:1CoA) [cytosol] + Diphosphate [cytosol]. Fatty-acid-CoA ligase (hexadecenoate transport via vectoral Co-A coupling), encoded by WP_085179638.1 or WP_085180049.1 or WP_085181219.1 or WP_085182856.1 or WP_085182862.1 or WP_085183322.1.
- H2O + Hexadecenoyl-CoA (n-C16:1CoA) => CoA + H+ + Hexadecenoate (n-C16:1) in the cytosol. Fatty-acid-CoA thioesterase (hexadecenoate), encoded by WP_085179834.1.
- ATP [cytosol] + CoA [cytosol] + H+ [periplasm] + Octadecanoate (n-C18:0) [periplasm] => AMP [cytosol] + H+ [cytosol] + Diphosphate [cytosol] + Stearoyl-CoA (n-C18:0CoA) [cytosol]. Fatty-acid-CoA ligase (octadecanoate transport via vectoral Co-A coupling), encoded by WP_085179638.1 or WP_085180049.1 or WP_085181219.1 or WP_085182856.1 or WP_085182862.1 or WP_085183322.1.
- H2O + Stearoyl-CoA (n-C18:0CoA) => CoA + H+ + Octadecanoate (n-C18:0) in the cytosol. Fatty-acid-CoA thioesterase (octadecanoate) (EC 3.1.2.2), encoded by WP_085179834.1 or WP_090349855.1.
- ATP [cytosol] + CoA [cytosol] + H+ [periplasm] + Octadecenoate (n-C18:1) [periplasm] => AMP [cytosol] + H+ [cytosol] + Octadecenoyl-CoA (n-C18:1CoA) [cytosol] + Diphosphate [cytosol]. Fatty-acid-CoA ligase (octadecenoate transport via vectoral Co-A coupling), encoded by WP_085179638.1 or WP_085180049.1 or WP_085181219.1 or WP_085182856.1 or WP_085182862.1 or WP_085183322.1.
- H2O + Octadecenoyl-CoA (n-C18:1CoA) => CoA + H+ + Octadecenoate (n-C18:1) in the cytosol. Fatty-acid-CoA thioesterase (octadecenoate), encoded by WP_085179834.1.
- ATP [cytosol] + CoA [cytosol] + H+ [periplasm] + Hexanoate (n-C6:0) [periplasm] => AMP [cytosol] + H+ [cytosol] + Hexanoyl-CoA (n-C6:0CoA) [cytosol] + Diphosphate [cytosol]. Fatty-acid-CoA ligase (hexanoate transport via vectoral Co-A coupling), encoded by WP_085179638.1 or WP_085180049.1 or WP_085180330.1 or WP_085181219.1 or WP_085182856.1 or WP_085182862.1 or WP_085183322.1.
- H2O + Hexanoyl-CoA (n-C6:0CoA) => CoA + H+ + Hexanoate (n-C6:0) in the cytosol. Fatty-acid-CoA thioesterase (hexanoate), encoded by WP_085179834.1.
- ATP [cytosol] + CoA [cytosol] + H+ [periplasm] + Octanoate (n-C8:0) [periplasm] => AMP [cytosol] + H+ [cytosol] + Octanoyl-CoA (n-C8:0CoA) [cytosol] + Diphosphate [cytosol]. Fatty-acid-CoA ligase (octanoate transport via vectoral Co-A coupling), encoded by WP_085179638.1 or WP_085180049.1 or WP_085180330.1 or WP_085181219.1 or WP_085182856.1 or WP_085182862.1 or WP_085183322.1.
- H2O + Octanoyl-CoA (n-C8:0CoA) => CoA + H+ + Octanoate (n-C8:0) in the cytosol. Fatty-acid-CoA thioesterase (octanoate), encoded by WP_085179834.1.
- Acetyl-CoA + D-Glucosamine 1-phosphate => N-Acetyl-D-glucosamine 1-phosphate + CoA + H+ in the cytosol. Glucosamine-1-phosphate N-acetyltransferase (EC 2.3.1.157), encoded by WP_085181403.1.
- N-Acetyl-D-glucosamine 1-phosphate + H+ + UTP => Diphosphate + UDP-N-acetyl-D-glucosamine in the cytosol. UDP-N-acetylglucosamine diphosphorylase (EC 2.7.7.23), encoded by WP_085181403.1.
- Phosphoenolpyruvate + UDP-N-acetyl-D-glucosamine => Phosphate + UDP-N-acetyl-3-O-(1-carboxyvinyl)-D-glucosamine in the cytosol. UDP-N-acetylglucosamine 1-carboxyvinyltransferase (EC 2.5.1.7), encoded by WP_085183201.1.
- H+ + NADPH + UDP-N-acetyl-3-O-(1-carboxyvinyl)-D-glucosamine => NADP+ + UDP-N-acetylmuramate in the cytosol. UDP-N-acetylenolpyruvoylglucosamine reductase (EC 1.3.1.98), encoded by WP_085179361.1.
- L-Alanine + ATP + UDP-N-acetylmuramate => ADP + H+ + Phosphate + UDP-N-acetylmuramoyl-L-alanine in the cytosol. UDP-N-acetylmuramoyl-L-alanine synthetase (EC 6.3.2.8), no gene assigned.
- ATP + D-Glutamate + UDP-N-acetylmuramoyl-L-alanine => ADP + H+ + Phosphate + UDP-N-acetylmuramoyl-L-alanyl-D-glutamate in the cytosol. UDP-N-acetylmuramoyl-L-alanyl-D-glutamate synthetase (EC 6.3.2.9), no gene assigned.
- Meso-2,6-Diaminoheptanedioate + ATP + UDP-N-acetylmuramoyl-L-alanyl-D-glutamate => ADP + H+ + Phosphate + UDP-N-acetylmuramoyl-L-alanyl-D-gamma-glutamyl-meso-2,6-diaminopimelate in the cytosol. UDP-N-acetylmuramoyl-L-alanyl-D-glutamyl-meso-2,6-diaminopimelate synthetase (EC 6.3.2.13), encoded by WP_090350096.1.
- CTP + D-Glucose 1-phosphate + H+ <=> Diphosphate + CDP-glucose in the cytosol. Alpha-D-glucose cytidylyltransferase (EC 2.7.7.33), encoded by WP_085180288.1.
- CDP-glucose => H2O + CDP-4-dehydro-6-deoxy-D-glucose in the cytosol. CDP glucose 4 6 dehydratase (EC 4.2.1.45), no gene assigned.
- H+ + NADH + CDP-4-dehydro-6-deoxy-D-glucose => H2O + NAD+ + CDP-4-dehydro-3-6-dideoxy-D-glucose in the cytosol. CDP 4 dehydro 6 deoxyglucose reductase, no gene assigned.
- H+ + NADH + CDP-4-dehydro-3-6-dideoxy-D-glucose => NAD+ + CDP-abequose in the cytosol. CDP abequose synthase, no gene assigned.
- DTTP + D-Glucose 1-phosphate + H+ => DTDPglucose + Diphosphate in the cytosol. Glucose-1-phosphate thymidylyltransferase (EC 2.7.7.24), encoded by WP_085178832.1 or WP_085180288.1.
- DTDPglucose => DTDP-4-dehydro-6-deoxy-D-glucose + H2O in the cytosol. DTDPglucose 4,6-dehydratase (EC 4.2.1.46), encoded by WP_085179589.1 or WP_085179724.1 or WP_085180084.1 or WP_085180219.1 or WP_090350085.1.
- DTDP-4-dehydro-6-deoxy-D-glucose => DTDP-4-dehydro-6-deoxy-L-mannose in the cytosol. DTDP-4-dehydrorhamnose 3,5-epimerase (EC 5.1.3.13), encoded by WP_085180083.1.
- DTDP-4-dehydro-6-deoxy-L-mannose + H+ + NADPH => DTDP-L-rhamnose + NADP+ in the cytosol. DTDP-4-dehydrorhamnose reductase (EC 1.1.1.133), encoded by WP_090350328.1.
- D-Glucose 1-phosphate + H+ + UTP => Diphosphate + UDPglucose in the cytosol. UTP-glucose-1-phosphate uridylyltransferase (irreversible) (EC 2.7.7.9), encoded by WP_085181433.1.
- H2O + 2 NAD+ + UDPglucose => 3 H+ + 2 NADH + UDP-D-glucuronate in the cytosol. UDPglucose 6-dehydrogenase (EC 1.1.1.22), encoded by WP_085178830.1 or WP_085180220.1.
- D-Fructose 6-phosphate + L-Glutamine => D-Glucosamine 6-phosphate + L-Glutamate in the cytosol. Glutamine-fructose-6-phosphate transaminase (EC 2.6.1.16), encoded by WP_085180065.1 or WP_085180106.1.
- D-Glucosamine 1-phosphate <=> D-Glucosamine 6-phosphate in the cytosol. Phosphoglucosamine mutase (EC 5.4.2.10), no gene assigned.
- D-Glutamate <=> L-Glutamate in the cytosol. Glutamate racemase (EC 5.1.1.3), encoded by WP_085183181.1.
- GDP + H+ + D-Mannose 1-phosphate => GDP-D-mannose + Phosphate in the cytosol. Mannose-1-phosphate guanylyltransferase (GDP) (EC 2.7.7.22), no gene assigned.
- H2O + 1D-myo-Inositol 1-phosphate => Myo-Inositol + Phosphate in the cytosol. Myo-inositol 1-phosphatase (EC 3.1.3.25), encoded by WP_085178999.1 or WP_085181256.1.
- Acetyl-CoA + Undecaprenyl diphosphate galactose-rhamnose-mannose-abequose => CoA + Undecaprenyl diphosphate galactose-rhamnose-mannose-abequose-acetyl in the cytosol. O-antigen Acetyl-Transferase, no gene assigned.
- H2O + Undecaprenyl diphosphate => H+ + Phosphate + Undecaprenyl phosphate in the cytosol. Undecaprenyl-diphosphatase, encoded by WP_085182423.1.
- H2O + Undecaprenyl diphosphate => H+ + Phosphate + Undecaprenyl phosphate in the extracellular space. Undecaprenyl-diphosphatase (periplasm), encoded by WP_085182423.1.

Genes: WP_085181218.1, WP_085182199.1, WP_085182518.1, WP_085182554.1, WP_085182710.1, WP_085180945.1, WP_085183322.1, WP_085180731.1, WP_085182751.1, WP_085179834.1, WP_090349855.1, WP_085179638.1, WP_085180049.1, WP_085180330.1, WP_085181219.1, WP_085182856.1, WP_085182862.1, WP_085181403.1, WP_085180288.1, WP_085178832.1, WP_085181433.1, WP_085180065.1, WP_085180106.1, WP_085183181.1, WP_085178999.1, WP_085181256.1, WP_085179041.1, WP_085180083.1, WP_090350328.1, WP_085179589.1, WP_085179724.1, WP_085180084.1, WP_085180219.1, WP_090350085.1, WP_090350096.1, WP_085182453.1, WP_085183201.1, WP_085179361.1, WP_085182423.1, WP_085178830.1, WP_085180220.1